DUMP biosynthesis in Halomonas icarae

Class: Pyrimidine metabolism. Proteins placed by automatic annotation (unreviewed entries).

Sub-pathway: dUMP from dCTP (dUTP route)
Step 1 of 2: dCTP deaminase (EC 3.5.4.13). Genes: dcd (GRB80_03470, A0A7X4VZI4)
  dCTP + H2O + H(+) = dUTP + NH4(+) [RHEA:22680]
Step 2 of 2: dUTP diphosphatase (EC 3.6.1.23). Genes: dut (GRB80_13560, A0A7X4W0S9)
  dUTP + H2O = dUMP + diphosphate + H(+) [RHEA:10248]
